Xanthomonas vasicola pv. arecae NCPPB 2649
==========================================

Carbohydrate-active enzymes of this genome, by CAZy family (locus or protein name [GenBank protein]).
Taxonomy ID: 487849
Lineage: cellular organisms; Bacteria; Pseudomonadati; Pseudomonadota; Gammaproteobacteria; Lysobacterales; Lysobacteraceae; Xanthomonas; Xanthomonas vasicola
Glycoside Hydrolases (GH) in 88 proteins; GlycosylTransferases (GT) in 46 proteins; Carbohydrate Esterases (CE) in 7 proteins; Carbohydrate-Binding Modules (CBM) in 15 proteins

GH1 (1): NX80_019725 [AZR28313.1]
GH2 (4): NX80_008590 [AZR28951.1]; NX80_005505 [AZR26018.1]; NX80_017770 [AZR29074.1]; NX80_004020 [AZR25792.1]
GH3 (6): NX80_014725 [AZR27505.1]; NX80_005640 [AZR26043.1]; NX80_020390 [AZR28425.1]; NX80_022085 [AZR28693.1]; NX80_008570 [AZR26534.1]; NX80_006280 [AZR28916.1]
GH5 (5): NX80_000155 [AZR25195.1]; NX80_014700 [AZR27501.1]; NX80_001675 [AZR25431.1]; NX80_000145 [AZR25194.1]; NX80_000165 [AZR25197.1]
GH5+CBM2 (1): NX80_018250 [AZR28079.1]
GH5+CBM63 (1): NX80_018345 [AZR29081.1]
GH9 (1): NX80_011145 [AZR26942.1]
GH10 (2): NX80_022200 [AZR28709.1]; NX80_022160 [AZR29144.1]
GH12 (2): NX80_002910 [AZR28862.1]; NX80_002905 (fragment) [AZR28861.1]
GH13 (4): NX80_002145 (TreY) [AZR25509.1]; NX80_000660 (TreS) [AZR25269.1]; NX80_002995 [AZR25628.1]; NX80_000665 [AZR25270.1]
GH15 (3): NX80_021385 [AZR28586.1]; NX80_015640 [AZR27646.1]; NX80_004625 [AZR25884.1]
GH18 (1): NX80_008610 [AZR26538.1]
GH19 (1): NX80_008005 [AZR26445.1]
GH23 (3): NX80_017695 [AZR27989.1]; NX80_007450 [AZR26353.1]; NX80_011595 [AZR27009.1]
GH23+CBM50 (1): NX80_015810 [AZR27673.1]
GH28 (1): NX80_017920 [AZR28027.1]
GH29 (2): NX80_008615 [AZR26539.1]; NX80_005495 [AZR26017.1]
GH30 (1): NX80_004620 [AZR28896.1]
GH31 (1): NX80_014825 [AZR27523.1]
GH33 (1): NX80_008480 [AZR26518.1]
GH35 (3): NX80_011005 [AZR26922.1]; NX80_014830 [AZR29047.1]; NX80_008505 [AZR26522.1]
GH37 (1): NX80_018305 (TreA) [AZR28090.1]
GH43 (2): NX80_011045 [AZR26929.1]; NX80_022225 [AZR28713.1]
GH43+CBM91 (2): NX80_000610 [AZR25262.1]; NX80_022080 [AZR28692.1]
GH51 (1): NX80_005375 [AZR25998.1]
GH53 (2): NX80_005510 [AZR26019.1]; NX80_018520 [AZR28121.1]
GH67 (1): NX80_022065 [AZR28689.1]
GH73 (1): NX80_013695 (FlgJ) [AZR27344.1]
GH74 (1): NX80_014840 [AZR27525.1]
GH77 (1): NX80_002140 [AZR25508.1]
GH84 (1): NX80_020700 [AZR28472.1]
GH89 (1): NX80_017765 [AZR27999.1]
GH92 (2): NX80_004675 [AZR25890.1]; NX80_008510 [AZR26523.1]
GH94 (1): NX80_021865 [AZR29138.1]
GH95 (1): NX80_014820 [AZR27522.1]
GH97 (1): NX80_004015 [AZR25791.1]
GH98+CBM35 (1): NX80_017000 [AZR27869.1]
GH103 (3): NX80_017915 (MltB) [AZR28026.1]; NX80_000730 [AZR25278.1]; NX80_022395 [AZR28737.1]
GH113 (1): NX80_017460 [AZR27951.1]
GH115 (1): NX80_021860 [AZR28658.1]
GH121 (1): NX80_011040 [AZR26928.1]
GH125 (1): NX80_008515 [AZR26524.1]
GH144 (1): NX80_012460 [AZR27143.1]
GH146 (1): NX80_011070 [AZR26933.1]
GH158 (1): NX80_017125 [AZR27891.1]
GH186 (1): NX80_022330 [AZR28732.1]
GHnc (6): NX80_015220 [AZR27588.1]; NX80_002420 [AZR25541.1]; NX80_002070 [AZR25496.1]; NX80_012280 [AZR29007.1]; NX80_004375 (MltG) [AZR25846.1]; NX80_017910 [AZR28025.1]
GT1 (2): NX80_020655 [AZR28467.1]; NX80_010865 [AZR26897.1]
GT2 (11): NX80_018220 (MdoH) [AZR28075.1]; NX80_020595 [AZR28457.1]; NX80_019565 [AZR28286.1]; NX80_021415 [AZR28592.1]; NX80_010610 [AZR26856.1]; NX80_020000 [AZR28355.1]; NX80_008750 [AZR26563.1]; NX80_017480 [AZR27954.1]; NX80_010855 [AZR26895.1]; NX80_017470 [AZR27953.1]; NX80_017720 (PgaC) [AZR27991.1]
GT2+GT2 (1): NX80_013800 [AZR27364.1]
GT2+GTnc (1): NX80_008360 [AZR26498.1]
GT4 (7): NX80_010640 [AZR26862.1]; NX80_002570 [AZR25567.1]; NX80_010645 [AZR26863.1]; NX80_010800 [AZR26886.1]; NX80_019715 [AZR28312.1]; NX80_003190 [AZR25654.1]; NX80_015945 [AZR27691.1]
GT4+GT4 (1): NX80_002600 [AZR28850.1]
GT5 (1): NX80_002125 (GlgA) [AZR25505.1]
GT9 (1): NX80_015765 [AZR27667.1]
GT19 (1): NX80_006065 [AZR26121.1]
GT20 (1): NX80_015645 (OtsA) [AZR27647.1]
GT25 (1): NX80_000960 [AZR25317.1]
GT26 (1): NX80_010825 [AZR28981.1]
GT28 (1): NX80_017190 (MurG) [AZR27904.1]
GT30 (1): NX80_003210 [AZR25657.1]
GT32 (1): NX80_011170 [AZR26945.1]
GT41 (1): NX80_016445 [AZR27779.1]
GT51 (4): NX80_004480 (PbpC) [AZR25865.1]; NX80_003625 [AZR28876.1]; NX80_008745 [AZR26562.1]; NX80_008370 (MrcB) [AZR26499.1]
GT70 (1): NX80_010815 [AZR26889.1]
GT94 (1): NX80_010805 [AZR26887.1]
GT119 (2): NX80_017195 (FtsW) [AZR27905.1]; NX80_017965 (RodA) [AZR28031.1]
GT121 (2): NX80_020005 [AZR28356.1]; NX80_003195 [AZR25655.1]
GTnc (2): NX80_017510 [AZR27959.1]; NX80_002865 [AZR25611.1]
CE4 (1): NX80_001390 (PuuE) [AZR25391.1]
CE4+GH153 (1): NX80_017715 (PgaB) [AZR29072.1]
CE9 (1): NX80_017735 (NagA) [AZR27993.1]
CE11 (1): NX80_017160 [AZR27898.1]
CE12 (1): NX80_000585 [AZR25257.1]
CE20 (2): NX80_022070 [AZR28690.1]; NX80_014835 [AZR27524.1]
CBM32 (1): NX80_012480 [AZR27147.1]
CBM48+GH13 (5): NX80_004145 (GlgX) [AZR25811.1]; NX80_002155 (GlgX) [AZR25511.1]; NX80_000655 (GlgB) [AZR25268.1]; NX80_002130 [AZR25506.1]; NX80_002135 (TreZ) [AZR25507.1]
CBM50 (3): NX80_015090 [AZR27567.1]; NX80_020030 [AZR28361.1]; NX80_020260 [AZR28403.1]